# Glutathione metabolism - Pyrobaculum aerophilum
KEGG pathway pai00480
Organism: Pyrobaculum aerophilum (Prokaryotes > Archaea > Thermoproteota > Pyrobaculum)
Genes are placed on KEGG's reference pathway by orthology. The organism may not use every step.
Class: Metabolism > Metabolism of other amino acids

[Reactions]
Glutathione => Cys-Gly + L-Glutamate. Glutathione + H2O <=> Cys-Gly + L-Glutamate (R00494, EC 3.4.19.13). Catalysed by gamma-glutamyltranspeptidase / glutathione hydrolase: PAE3371.
Cys-Gly => Glycine + L-Cysteine. Cys-Gly + H2O <=> L-Cysteine + Glycine (R00899, EC 3.4.11.2). Catalysed by aminopeptidase N: PAE1597.
Glutathione + L-Amino acid => (5-L-Glutamyl)-L-amino acid + Cys-Gly. Glutathione + L-Amino acid <=> Cys-Gly + (5-L-Glutamyl)-L-amino acid (R01262, EC 2.3.2.2). Catalysed by gamma-glutamyltranspeptidase / glutathione hydrolase: PAE3371.
R-S-Glutathione => R-S-Cysteinylglycine + L-Glutamate. R-S-Glutathione + H2O <=> R-S-Cysteinylglycine + L-Glutamate (R03916, EC 2.3.2.2). Catalysed by gamma-glutamyltranspeptidase / glutathione hydrolase: PAE3371.
R-S-Cysteinylglycine => S-Substituted L-cysteine + Glycine. R-S-Cysteinylglycine + H2O <=> S-Substituted L-cysteine + Glycine (R04951, EC 3.4.11.2). Catalysed by aminopeptidase N: PAE1597.
NADP+ => NADPH. Isocitrate + NADP+ <=> 2-Oxoglutarate + CO2 + NADPH + H+ (R00267, EC 1.1.1.42). Catalysed by isocitrate dehydrogenase: PAE1651.
Putrescine => Spermidine. S-Adenosylmethioninamine + Putrescine <=> 5'-Methylthioadenosine + Spermidine (R01920, EC 2.5.1.16). Catalysed by spermidine synthase: PAE1203.
Cadaverine => Aminopropylcadaverine. S-Adenosylmethioninamine + Cadaverine <=> 5'-Methylthioadenosine + Aminopropylcadaverine (R08359, EC 2.5.1.16). Catalysed by spermidine synthase: PAE1203.
